Organism: Nocardia yunnanensis. Proteins placed by automatic annotation (unreviewed entries).

Sub-pathway: D-glyceraldehyde 3-phosphate and acetaldehyde from 2-deoxy-alpha-D-ribose 1-phosphate
Step 2 of 2: deoxyribose-phosphate aldolase (EC 4.1.2.4). Genes: deoC (D7D52_06135, A0A386ZNM8)
  2-deoxy-D-ribose 5-phosphate = D-glyceraldehyde 3-phosphate + acetaldehyde [RHEA:12821]

Pathway: 2-deoxy-D-ribose 1-phosphate degradation (carbohydrate degradation) in Nocardia yunnanensis.
